A KEGG organism pathway
Organism: Candidatus Ishikawaella capsulata (Prokaryotes > Bacteria > Enterobacteria > Ishikawella)
Projected from a reference pathway through KEGG orthologs, so not all of it need apply to this organism.

Genes:
nth (ICMP_435): DNA glycosylase and apyrimidinic (AP) lyase [K10773; EC 3.2.2.-, 4.2.99.18]
ung (ICMP_455): uracil-DNA glycosylase [K03648; EC 3.2.2.27]
mutM (ICMP_648): formamidopyrimidine-DNA glycosylase [K10563; EC 3.2.2.23, 4.2.99.18]
xthA (ICMP_214): exonuclease III [K01142; EC 3.1.11.2]
ligA (ICMP_111): NAD-dependent DNA ligase LigA [K01972; EC 6.5.1.2]

Name of this pathway: Base excision repair - Candidatus Ishikawaella capsulata
KEGG pathway icp03410
Class: Genetic Information Processing > Replication and repair

Base excision repair (BER) is the predominant DNA damage repair pathway for the processing of small base lesions, derived from oxidation and alkylation damages. BER is normally defined as DNA repair initiated by lesion-specific DNA glycosylases and completed by either of the two sub-pathways: short-patch BER where only one nucleotide is replaced and long-patch BER where 2-13 nucleotides are replaced. Each sub-pathway of BER relies on the formation of protein complexes that assemble at the site of the DNA lesion and facilitate repair in a coordinated fashion. This process of complex formation appears to provide an increase in specificity and efficiency to the BER pathway, thereby facilitating the maintenance of genome integrity by preventing the accumulation of highly toxic repair intermediates.
